MapMan bin: Lipid metabolism > lipid degradation > sphingolipid degradation > ceramidase activities > alkaline ceramidase (ACER)
Species: Acer truncatum
Database: MapMan bin assignment (PLAZA 5.0)
Identifier: 5.7.5.2.2
Parent bin: Lipid metabolism > lipid degradation > sphingolipid degradation > ceramidase activities

Genes assigned to this bin (2):
- Atru.chr1.2474
- Atru.chr4.1617
